Alpha-ribazole biosynthesis in Pseudomonas cavernae

Class: Nucleoside biosynthesis. Proteins placed by automatic annotation (unreviewed entries).

Sub-pathway: alpha-ribazole from 5,6-dimethylbenzimidazole
Step 1 of 2: nicotinate-nucleotide--dimethylbenzimidazole phosphoribosyltransferase (EC 2.4.2.21). Genes: cobT (D3880_15595, A0A385Z352)
  5,6-dimethylbenzimidazole + nicotinate beta-D-ribonucleotide = alpha-ribazole 5'-phosphate + nicotinate + H(+) [RHEA:11196]
